# Phytohormone action > auxin > biosynthesis > indole-3-acetamide (IAM) pathway

Organism: Cenchrus purpureus
Source: MapMan bin assignment (PLAZA 5.0)

Phytohormone action > auxin > biosynthesis > indole-3-acetamide (IAM) pathway > indole-3-acetamide hydrolase (3):
- GWHGAORA033186
- GWHGAORA041779
- GWHGAORA041780

Identifier: 11.2.1.2
Parent bin: Phytohormone action > auxin > biosynthesis
Child terms with annotated genes: Phytohormone action > auxin > biosynthesis > indole-3-acetamide (IAM) pathway > indole-3-acetamide hydrolase (3)
